L-histidine biosynthesis in Cupriavidus cauae

Class: Amino-acid biosynthesis. Proteins placed by automatic annotation (unreviewed entries).

Sub-pathway: L-histidine from 5-phospho-alpha-D-ribose 1-diphosphate
Step 1 of 9: ATP phosphoribosyltransferase (EC 2.4.2.17). Genes: hisG (F1599_06755, A0A5M8B432)
  1-(5-phospho-beta-D-ribosyl)-ATP + diphosphate = 5-phospho-alpha-D-ribose 1-diphosphate + ATP [RHEA:18473]
Step 2 of 9: phosphoribosyl-ATP diphosphatase (EC 3.6.1.31). Genes: hisE (F1599_06715, A0A5M8B0L7)
  1-(5-phospho-beta-D-ribosyl)-ATP + H2O = 1-(5-phospho-beta-D-ribosyl)-5'-AMP + diphosphate + H(+) [RHEA:22828]
Step 3 of 9: phosphoribosyl-AMP cyclohydrolase (EC 3.5.4.19); phosphoribosyl-ATP diphosphatase (EC 3.6.1.31). Genes: hisI (F1599_06720, A0A5M8AYS1)
  1-(5-phospho-beta-D-ribosyl)-5'-AMP + H2O = 1-(5-phospho-beta-D-ribosyl)-5-[(5-phospho-beta-D-ribosylamino)methylideneamino]imidazole-4-carboxamide [RHEA:20049]
  1-(5-phospho-beta-D-ribosyl)-ATP + H2O = 1-(5-phospho-beta-D-ribosyl)-5'-AMP + diphosphate + H(+) [RHEA:22828]
Step 4 of 9: 1-(5-phosphoribosyl)-5-[(5-phosphoribosylamino)methylideneamino]imidazole-4-carboxamide isomerase (EC 5.3.1.16). Genes: hisA (F1599_06730, A0A5M8B211)
  1-(5-phospho-beta-D-ribosyl)-5-[(5-phospho-beta-D-ribosylamino)methylideneamino]imidazole-4-carboxamide = 5-[(5-phospho-1-deoxy-D-ribulos-1-ylimino)methylamino]-1-(5-phospho-beta-D-ribosyl)imidazole-4-carboxamide [RHEA:15469]
Step 5 of 9: imidazole glycerol-phosphate synthase (EC 4.3.2.10). Genes: hisF (F1599_06725, A0A5M8B6G3)
  5-[(5-phospho-1-deoxy-D-ribulos-1-ylimino)methylamino]-1-(5-phospho-beta-D-ribosyl)imidazole-4-carboxamide + L-glutamine = D-erythro-1-(imidazol-4-yl)glycerol 3-phosphate + 5-amino-1-(5-phospho-beta-D-ribosyl)imidazole-4-carboxamide + L-glutamate + H(+) [RHEA:24793]
Step 5 of 9: imidazole glycerol-phosphate synthase (EC 4.3.2.10); glutaminase (EC 3.5.1.2). Genes: hisH (F1599_06735, A0A5M8B2J5)
  5-[(5-phospho-1-deoxy-D-ribulos-1-ylimino)methylamino]-1-(5-phospho-beta-D-ribosyl)imidazole-4-carboxamide + L-glutamine = D-erythro-1-(imidazol-4-yl)glycerol 3-phosphate + 5-amino-1-(5-phospho-beta-D-ribosyl)imidazole-4-carboxamide + L-glutamate + H(+) [RHEA:24793]
  L-glutamine + H2O = L-glutamate + NH4(+) [RHEA:15889]
Step 6 of 9: imidazoleglycerol-phosphate dehydratase (EC 4.2.1.19). Genes: hisB (F1599_06740, A0A5M8AXX8)
  D-erythro-1-(imidazol-4-yl)glycerol 3-phosphate = 3-(imidazol-4-yl)-2-oxopropyl phosphate + H2O [RHEA:11040]
Step 7 of 9: histidinol-phosphate transaminase (EC 2.6.1.9). Genes: hisC (F1599_19285, A0A5M8A864), hisC (F1599_06745, A0A5M8AXX9)
  L-histidinol phosphate + 2-oxoglutarate = 3-(imidazol-4-yl)-2-oxopropyl phosphate + L-glutamate [RHEA:23744]
Step 8 of 9: histidinol-phosphatase (EC 3.1.3.15). Genes: hisN (F1599_24775, A0A5M8A2Q3)
  L-histidinol phosphate + H2O = L-histidinol + phosphate [RHEA:14465]
Step 9 of 9: histidinol dehydrogenase (EC 1.1.1.23). Genes: hisD (F1599_06750, A0A5M8B0A0)
  L-histidinol + 2 NAD(+) + H2O = L-histidine + 2 NADH + 3 H(+) [RHEA:20641]

Not placed at a step:
Other members. Genes: hisZ (F1599_18575, A0A5M8ACG9)
